One subsystem of AGORA2 Lachnospiraceae nov ERR1022481, a genome-scale metabolic model of Lachnospiraceae nov ERR1022481, version 2.01: 182 reactions and 20 genes (part 2 of 2).
Reactions are grouped by the subsystem they have in other AGORA2 strains.

- CDP-1,2-dianteisoheptadecanoylglycerol (14-methyl-hexadecanoyl, anteiso-C17) + L-serine → CMP + H+ + Phosphatidylserine (14-methyl-hexadecanoyl, anteiso-C17) in the cytoplasm. anteisoheptadecanoyl-CDPdiacylglycerol-serine O-phosphatidyltransferase (EC 2.7.8.8), encoded by ERR1022481.contigs.RAST.CDS.716.
- H+ + Phosphatidylserine (14-methyl-hexadecanoyl, anteiso-C17) → CO2 + Phosphatidylethanolamine (14-methyl-hexadecanoyl, anteiso-C17) in the cytoplasm. anteisoheptadecanoyl-phosphatidylserine decarboxylase (EC 4.1.1.65), encoded by ERR1022481.contigs.RAST.CDS.715.
- Glycerol 3-phosphate + H+ + fa1coa,Iso-C14:0 CoA Isotetradecanoyl-CoA → 1-isotetradecanoyl-sn-glycerol 3-phosphate (12-methyl-tridecanoyl, iso-C14) + CoA in the cytoplasm. isotetradecanoyl-glycerol-3-phosphate O-acyltransferase (EC 2.3.1.15), encoded by ERR1022481.contigs.RAST.CDS.2246 and ERR1022481.contigs.RAST.CDS.1100.
- 1-isotetradecanoyl-sn-glycerol 3-phosphate (12-methyl-tridecanoyl, iso-C14) + fa1coa,Iso-C14:0 CoA Isotetradecanoyl-CoA → CoA + H+ + 1,2-diisotetradecanoyl-sn-glycerol 3-phosphate (12-methyl-tridecanoyl, iso-C14) in the cytoplasm. isotetradecanoyl-1-acylglycerol-3-phosphate O-acyltransferase (EC 2.3.1.51), encoded by ERR1022481.contigs.RAST.CDS.490.
- CTP + H+ + 1,2-diisotetradecanoyl-sn-glycerol 3-phosphate (12-methyl-tridecanoyl, iso-C14) → CDP-1,2-diisotetradecanoylglycerol (12-methyl-tridecanoyl, iso-C14) + Diphosphate in the cytoplasm. isotetradecanoyl-phosphatidate cytidylyltransferase (EC 2.7.7.41), encoded by ERR1022481.contigs.RAST.CDS.2125.
- CDP-1,2-diisotetradecanoylglycerol (12-methyl-tridecanoyl, iso-C14) + Glycerol 3-phosphate → CMP + H+ + Phosphatidylglycerophosphate (12-methyltridecanoyl, iso-C14) in the cytoplasm. isotetradecanoyl-CDPdiacylglycerolsn-glycerol-3-phosphate 3-phosphatidyltransferase (EC 2.7.8.5), encoded by ERR1022481.contigs.RAST.CDS.3253.
- H2O + Phosphatidylglycerophosphate (12-methyltridecanoyl, iso-C14) → Phosphatidylglycerol (12-methyltridecanoyl, iso-C14) + phosphate in the cytoplasm. isotetradecanoyl-Phosphatidylglycerophosphate phosphohydrolase (EC 3.1.3.27), encoded by ERR1022481.contigs.RAST.CDS.2578.
- CDP-1,2-diisotetradecanoylglycerol (12-methyl-tridecanoyl, iso-C14) + L-serine → CMP + H+ + Phosphatidylserine (12-methyl-tridecanoyl, iso-C14) in the cytoplasm. isotetradecanoyl-CDPdiacylglycerol-serine O-phosphatidyltransferase (EC 2.7.8.8), encoded by ERR1022481.contigs.RAST.CDS.716.
- H+ + Phosphatidylserine (12-methyl-tridecanoyl, iso-C14) → CO2 + Phosphatidylethanolamine (12-methyl-tridecanoyl, iso-C14) in the cytoplasm. isotetradecanoyl-phosphatidylserine decarboxylase (EC 4.1.1.65), encoded by ERR1022481.contigs.RAST.CDS.715.
- Glycerol 3-phosphate + H+ + fa3coa,Iso-C15:0 CoA Isopentadecanoyl-CoA → 1-isopentadecanoyl-sn-glycerol 3-phosphate (13-methyl-tetradecanoyl, iso-C15) + CoA in the cytoplasm. isopentadecanoyl-glycerol-3-phosphate O-acyltransferase (EC 2.3.1.15), encoded by ERR1022481.contigs.RAST.CDS.1100 and ERR1022481.contigs.RAST.CDS.2246.
- 1-isopentadecanoyl-sn-glycerol 3-phosphate (13-methyl-tetradecanoyl, iso-C15) + fa3coa,Iso-C15:0 CoA Isopentadecanoyl-CoA → CoA + H+ + 1,2-diisopentadecanoyl-sn-glycerol 3-phosphate (13-methyl-tetradecanoyl, iso-C15) in the cytoplasm. isopentadecanoyl-1-acylglycerol-3-phosphate O-acyltransferase (EC 2.3.1.51), encoded by ERR1022481.contigs.RAST.CDS.490.
- CTP + H+ + 1,2-diisopentadecanoyl-sn-glycerol 3-phosphate (13-methyl-tetradecanoyl, iso-C15) → CDP-1,2-diisopentadecanoylglycerol (13-methyl-tetradecanoyl, iso-C15) + Diphosphate in the cytoplasm. isopentadecanoyl-phosphatidate cytidylyltransferase (EC 2.7.7.41), encoded by ERR1022481.contigs.RAST.CDS.2125.
- CDP-1,2-diisopentadecanoylglycerol (13-methyl-tetradecanoyl, iso-C15) + Glycerol 3-phosphate → CMP + H+ + Phosphatidylglycerophosphate (13-methyltetradecanoyl, iso-C15) in the cytoplasm. isopentadecanoyl-CDPdiacylglycerolsn-glycerol-3-phosphate 3-phosphatidyltransferase (EC 2.7.8.5), encoded by ERR1022481.contigs.RAST.CDS.3253.
- H2O + Phosphatidylglycerophosphate (13-methyltetradecanoyl, iso-C15) → Phosphatidylglycerol (13-methyltetradecanoyl, iso-C15) + phosphate in the cytoplasm. isopentadecanoyl-Phosphatidylglycerophosphate phosphohydrolase (EC 3.1.3.27), encoded by ERR1022481.contigs.RAST.CDS.2578.
- CDP-1,2-diisopentadecanoylglycerol (13-methyl-tetradecanoyl, iso-C15) + L-serine → CMP + H+ + Phosphatidylserine (13-methyl-tetradecanoyl, iso-C15) in the cytoplasm. isopentadecanoyl-CDPdiacylglycerol-serine O-phosphatidyltransferase (EC 2.7.8.8), encoded by ERR1022481.contigs.RAST.CDS.716.
- H+ + Phosphatidylserine (13-methyl-tetradecanoyl, iso-C15) → CO2 + Phosphatidylethanolamine (13-methyl-tetradecanoyl, iso-C15) in the cytoplasm. isopentadecanoyl-phosphatidylserine decarboxylase (EC 4.1.1.65), encoded by ERR1022481.contigs.RAST.CDS.715.
- Glycerol 3-phosphate + H+ + fa6coa,Iso-C16:0 CoA Isohexadecanoyl-CoA → 1-isohexadecanoyl-sn-glycerol 3-phosphate (14-methyl-pentadecanoyl, iso-C16) + CoA in the cytoplasm. isohexadecanoyl-glycerol-3-phosphate O-acyltransferase (EC 2.3.1.15), encoded by ERR1022481.contigs.RAST.CDS.1100 and ERR1022481.contigs.RAST.CDS.2246.
- 1-isohexadecanoyl-sn-glycerol 3-phosphate (14-methyl-pentadecanoyl, iso-C16) + fa6coa,Iso-C16:0 CoA Isohexadecanoyl-CoA → CoA + H+ + 1,2-diisohexadecanoyl-sn-glycerol 3-phosphate (14-methyl-pentadecanoyl, iso-C16) in the cytoplasm. isohexadecanoyl-1-acylglycerol-3-phosphate O-acyltransferase (EC 2.3.1.51), encoded by ERR1022481.contigs.RAST.CDS.490.
- CTP + H+ + 1,2-diisohexadecanoyl-sn-glycerol 3-phosphate (14-methyl-pentadecanoyl, iso-C16) → CDP-1,2-diisohexadecanoylglycerol (14-methyl-pentadecanoyl, iso-C16) + Diphosphate in the cytoplasm. isohexadecanoyl-phosphatidate cytidylyltransferase (EC 2.7.7.41), encoded by ERR1022481.contigs.RAST.CDS.2125.
- CDP-1,2-diisohexadecanoylglycerol (14-methyl-pentadecanoyl, iso-C16) + Glycerol 3-phosphate → CMP + H+ + Phosphatidylglycerophosphate (14-methylpentadecanoyl, iso-C16) in the cytoplasm. isohexadecanoyl-CDPdiacylglycerolsn-glycerol-3-phosphate 3-phosphatidyltransferase (EC 2.7.8.5), encoded by ERR1022481.contigs.RAST.CDS.3253.
- H2O + Phosphatidylglycerophosphate (14-methylpentadecanoyl, iso-C16) → Phosphatidylglycerol (14-methylpentadecanoyl, iso-C16) + phosphate in the cytoplasm. isohexadecanoyl-Phosphatidylglycerophosphate phosphohydrolase (EC 3.1.3.27), encoded by ERR1022481.contigs.RAST.CDS.2578.
- CDP-1,2-diisohexadecanoylglycerol (14-methyl-pentadecanoyl, iso-C16) + L-serine → CMP + H+ + Phosphatidylserine (14-methyl-pentadecanoyl, iso-C16) in the cytoplasm. isohexadecanoyl-CDPdiacylglycerol-serine O-phosphatidyltransferase (EC 2.7.8.8), encoded by ERR1022481.contigs.RAST.CDS.716.
- H+ + Phosphatidylserine (14-methyl-pentadecanoyl, iso-C16) → CO2 + Phosphatidylethanolamine (14-methyl-pentadecanoyl, iso-C16) in the cytoplasm. isohexadecanoyl-phosphatidylserine decarboxylase (EC 4.1.1.65), encoded by ERR1022481.contigs.RAST.CDS.715.
- Glycerol 3-phosphate + fa11coa, Iso-C17:0 CoA Isoheptadecanoyl-CoA → 1-isoheptadecanoyl-sn-glycerol 3-phosphate (15-methyl-hexadecanoyl, iso-C17) + CoA in the cytoplasm. isoheptadecanoyl-glycerol-3-phosphate O-acyltransferase (EC 2.3.1.15), encoded by ERR1022481.contigs.RAST.CDS.1100 and ERR1022481.contigs.RAST.CDS.2246.
- 1-isoheptadecanoyl-sn-glycerol 3-phosphate (15-methyl-hexadecanoyl, iso-C17) + fa11coa, Iso-C17:0 CoA Isoheptadecanoyl-CoA → CoA + 1,2-diisoheptadecanoyl-sn-glycerol 3-phosphate (15-methyl-hexadecanoyl, iso-C17) in the cytoplasm. isoheptadecanoyl-1-acylglycerol-3-phosphate O-acyltransferase (EC 2.3.1.51), encoded by ERR1022481.contigs.RAST.CDS.490.
- CTP + H+ + 1,2-diisoheptadecanoyl-sn-glycerol 3-phosphate (15-methyl-hexadecanoyl, iso-C17) → CDP-1,2-diisoheptadecanoylglycerol (15-methyl-hexadecanoyl, iso-C17) + Diphosphate in the cytoplasm. isoheptadecanoyl-phosphatidate cytidylyltransferase (EC 2.7.7.41), encoded by ERR1022481.contigs.RAST.CDS.2125.
- CDP-1,2-diisoheptadecanoylglycerol (15-methyl-hexadecanoyl, iso-C17) + Glycerol 3-phosphate → CMP + H+ + Phosphatidylglycerophosphate (15-methyl-hexadecanoyl, iso-C17) in the cytoplasm. isoheptadecanoyl-CDPdiacylglycerolsn-glycerol-3-phosphate 3-phosphatidyltransferase (EC 2.7.8.5), encoded by ERR1022481.contigs.RAST.CDS.3253.
- H2O + Phosphatidylglycerophosphate (15-methyl-hexadecanoyl, iso-C17) → Phosphatidylglycerol (15-methyl-hexadecanoyl, iso-C17) + phosphate in the cytoplasm. isoheptadecanoyl-Phosphatidylglycerophosphate phosphohydrolase (EC 3.1.3.27), encoded by ERR1022481.contigs.RAST.CDS.2578.
- CDP-1,2-diisoheptadecanoylglycerol (15-methyl-hexadecanoyl, iso-C17) + L-serine → CMP + H+ + Phosphatidylserine (15-methyl-hexadecanoyl, iso-C17) in the cytoplasm. isoheptadecanoyl-CDPdiacylglycerol-serine O-phosphatidyltransferase (EC 2.7.8.8), encoded by ERR1022481.contigs.RAST.CDS.716.
- H+ + Phosphatidylserine (15-methyl-hexadecanoyl, iso-C17) → CO2 + Phosphatidylethanolamine (15-methyl-hexadecanoyl, iso-C17) in the cytoplasm. isoheptadecanoyl-phosphatidylserine decarboxylase (EC 4.1.1.65), encoded by ERR1022481.contigs.RAST.CDS.715.
- CTP + Glycerol 3-phosphate + H+ → CDPglycerol + Diphosphate in the cytoplasm. glycerol-3-phosphate cytidylyltransferase (EC 2.7.7.39), encoded by ERR1022481.contigs.RAST.CDS.3174.
- Glycerol 3-phosphate + NAD+ ⇌ Dihydroxyacetone phosphate + H+ + NADH in the cytoplasm. Glycerol-3-Phosphate Dehydrogenase (NAD) (EC 1.1.1.94), encoded by ERR1022481.contigs.RAST.CDS.2245.
- Dihydroxyacetone phosphate + H2O → glycerone + phosphate in the cytoplasm. Alkaline Phosphatase (EC 3.1.3.1), encoded by ERR1022481.contigs.RAST.CDS.1399.
- Glycerol 3-phosphate + NADP+ → Dihydroxyacetone phosphate + H+ + NADPH in the cytoplasm. glycerol-3-phosphate dehydrogenase (NADP) (EC 1.1.1.94), encoded by ERR1022481.contigs.RAST.CDS.2245.
- CDP-1,2-ditetradecanoylglycerol + L-serine → CMP + H+ + phosphatidylserine (ditetradecanoyl, n-C14:0) in the cytoplasm. Phosphatidylserine syntase (n-C14:0) (EC 2.7.8.8), encoded by ERR1022481.contigs.RAST.CDS.716.
- H+ + phosphatidylserine (ditetradecanoyl, n-C14:0) → CO2 + phosphatidylethanolamine (ditetradecanoyl, n-C14:0) in the cytoplasm. Phosphatidylserine decarboxylase (n-C14:0) (EC 4.1.1.65), encoded by ERR1022481.contigs.RAST.CDS.715.
- 1,2-Dianteisopentadecanoyl-sn-glycerol + UDPglucose ⇌ H+ + Monoglucosyl-1,2 dianteisopentadecanoylglycerol + UDP in the cytoplasm. anteisopentadecanoyl-UDP-glucosyltransferase (monoglucosyl), encoded by ERR1022481.contigs.RAST.CDS.1830.
- Monoglucosyl-1,2 dianteisopentadecanoylglycerol + UDPglucose ⇌ Diglucosyl-1,2 dianteisopentadecanoylglycerol + H+ + UDP in the cytoplasm. anteisopentadecanoyl-UDP-glucosyltransferase (diglucosyl), encoded by ERR1022481.contigs.RAST.CDS.1830.
- 1,2-Diacyl-sn-glycerol (didodecanoyl, n-C12:0) + ATP → ADP + H+ + 1,2-didodecanoyl-sn-glycerol 3-phosphate in the cytoplasm. diacylglycerol kinase (n-C12:0) (EC 2.7.1.107), encoded by ERR1022481.contigs.RAST.CDS.1824.
- 1,2-Diacyl-sn-glycerol (ditetradecanoyl, n-C14:0) + ATP → ADP + H+ + 1,2-ditetradecanoyl-sn-glycerol 3-phosphate in the cytoplasm. diacylglycerol kinase (n-C14:0) (EC 2.7.1.107), encoded by ERR1022481.contigs.RAST.CDS.1824.
- 1,2-Diacyl-sn-glycerol (ditetradec-7-enoyl, n-C14:1) + ATP → ADP + H+ + 1,2-ditetradec-7-enoyl-sn-glycerol 3-phosphate in the cytoplasm. diacylglycerol kinase (n-C14:1) (EC 2.7.1.107), encoded by ERR1022481.contigs.RAST.CDS.1824.
- 1,2-Diacyl-sn-glycerol (dihexadecanoyl, n-C16:0) + ATP → ADP + H+ + 1,2-dihexadecanoyl-sn-glycerol 3-phosphate in the cytoplasm. diacylglycerol kinase (n-C16:0) (EC 2.7.1.107), encoded by ERR1022481.contigs.RAST.CDS.1824.
- 1,2-Diacyl-sn-glycerol (dihexadec-9-enoyl, n-C16:1) + ATP → ADP + H+ + 1,2-dihexadec-9-enoyl-sn-glycerol 3-phosphate in the cytoplasm. diacylglycerol kinase (n-C16:1) (EC 2.7.1.107), encoded by ERR1022481.contigs.RAST.CDS.1824.
- 1,2-Diacyl-sn-glycerol (dioctadecanoyl, n-C18:0) + ATP → ADP + H+ + 1,2-dioctadecanoyl-sn-glycerol 3-phosphate in the cytoplasm. diacylglycerol kinase (n-C18:0) (EC 2.7.1.107), encoded by ERR1022481.contigs.RAST.CDS.1824.
- 1,2-Diacyl-sn-glycerol (dioctadec-11-enoyl, n-C18:1) + ATP → ADP + H+ + 1,2-dioctadec-11-enoyl-sn-glycerol 3-phosphate in the cytoplasm. diacylglycerol kinase (n-C18:1) (EC 2.7.1.107), encoded by ERR1022481.contigs.RAST.CDS.1824.
- sn-Glycero-3-phosphocholine + H2O → Choline + Glycerol 3-phosphate + H+ in the cytoplasm. Glycerophosphodiester Phosphodiesterase (Glycerophosphocholine) (EC 3.1.4.2, 3.1.4.46), encoded by ERR1022481.contigs.RAST.CDS.1349 or ERR1022481.contigs.RAST.CDS.101.
- 1,2-Dianteisoheptadecanoyl-sn-glycerol + ATP → ADP + H+ + 1,2-dianteisoheptadecanoyl-sn-glycerol 3-phosphate (14-methyl-hexadecanoyl, anteiso-C17) in the cytoplasm. anteisoheptadecanoyl-Diacylglycerol kinase (EC 2.7.1.107), encoded by ERR1022481.contigs.RAST.CDS.1824.
- 1,2-Dianteisopentadecanoyl-sn-glycerol + ATP → ADP + H+ + 1,2-dianteisopentadecanoyl-sn-glycerol 3-phosphate (12-methyl-tetradecanoyl, anteiso-C15) in the cytoplasm. anteisopentadecanoyl-Diacylglycerol kinase (EC 2.7.1.107), encoded by ERR1022481.contigs.RAST.CDS.1824.
- 1,2-Diisoheptadecanoyl-sn-glycerol + ATP → ADP + H+ + 1,2-diisoheptadecanoyl-sn-glycerol 3-phosphate (15-methyl-hexadecanoyl, iso-C17) in the cytoplasm. isoheptadecanoyl-Diacylglycerol kinase (EC 2.7.1.107), encoded by ERR1022481.contigs.RAST.CDS.1824.
- 1,2-Diisohexadecanoyl-sn-glycerol + ATP → ADP + H+ + 1,2-diisohexadecanoyl-sn-glycerol 3-phosphate (14-methyl-pentadecanoyl, iso-C16) in the cytoplasm. isohexadecanoyl-Diacylglycerol kinase (EC 2.7.1.107), encoded by ERR1022481.contigs.RAST.CDS.1824.
- 1,2-Diisopentadecanoyl-sn-glycerol + ATP → ADP + H+ + 1,2-diisopentadecanoyl-sn-glycerol 3-phosphate (13-methyl-tetradecanoyl, iso-C15) in the cytoplasm. isopentadecanoyl-Diacylglycerol kinase (EC 2.7.1.107), encoded by ERR1022481.contigs.RAST.CDS.1824.
- 1,2-Diisotetradecanoyl-sn-glycerol + ATP → ADP + H+ + 1,2-diisotetradecanoyl-sn-glycerol 3-phosphate (12-methyl-tridecanoyl, iso-C14) in the cytoplasm. isotetradecanoyl-Diacylglycerol kinase (EC 2.7.1.107), encoded by ERR1022481.contigs.RAST.CDS.1824.
- 1-Acyl-sn-glycero-3-phosphoethanolamine (n-C12:0) + H2O → laurate + sn-Glycero-3-phosphoethanolamine + H+ in the cytoplasm. Lysophospholipase L1 (2-acylglycerophosphoethanolamine, n-C12:0) (EC 3.1.1.5), encoded by ERR1022481.contigs.RAST.CDS.2571.
- sn-Glycero-3-phosphoethanolamine + H2O → Ethanolamine + Glycerol 3-phosphate + H+ in the cytoplasm. Glycerophosphodiester phosphodiesterase (Glycerophosphoethanolamine) (EC 3.1.4.46), encoded by ERR1022481.contigs.RAST.CDS.1349 or ERR1022481.contigs.RAST.CDS.101.
- 1-Acyl-sn-glycero-3-phosphoethanolamine (n-C14:0) + H2O → sn-Glycero-3-phosphoethanolamine + H+ + tetradecanoate (n-C14:0) in the cytoplasm. Lysophospholipase L1 (2-acylglycerophosphoethanolamine, n-C14:0) (EC 3.1.1.5), encoded by ERR1022481.contigs.RAST.CDS.2571.
- 1-Acyl-sn-glycero-3-phosphoethanolamine (n-C14:1) + H2O → sn-Glycero-3-phosphoethanolamine + H+ + tetradecenoate (n-C14:1) in the cytoplasm. Lysophospholipase L1 (2-acylglycerophosphoethanolamine, n-C14:1) (EC 3.1.1.5), encoded by ERR1022481.contigs.RAST.CDS.2571.
- 1-Acyl-sn-glycero-3-phosphoethanolamine (n-C16:0) + H2O → sn-Glycero-3-phosphoethanolamine + H+ + Hexadecanoate (n-C16:0) in the cytoplasm. Lysophospholipase L1 (2-acylglycerophosphoethanolamine, n-C16:0) (EC 3.1.1.5), encoded by ERR1022481.contigs.RAST.CDS.2571.
- 1-Acyl-sn-glycero-3-phosphoethanolamine (n-C16:1) + H2O → sn-Glycero-3-phosphoethanolamine + H+ + Hexadecenoate (n-C16:1) in the cytoplasm. Lysophospholipase L1 (2-acylglycerophosphoethanolamine, n-C16:1) (EC 3.1.1.5), encoded by ERR1022481.contigs.RAST.CDS.2571.
- 1-Acyl-sn-glycero-3-phosphoethanolamine (n-C18:0) + H2O → sn-Glycero-3-phosphoethanolamine + H+ + octadecanoate (n-C18:0) in the cytoplasm. Lysophospholipase L1 (2-acylglycerophosphoethanolamine, n-C18:0) (EC 3.1.1.5), encoded by ERR1022481.contigs.RAST.CDS.2571.
- 1-Acyl-sn-glycero-3-phosphoethanolamine (n-C18:1) + H2O → sn-Glycero-3-phosphoethanolamine + H+ + octadecenoate (n-C18:1) in the cytoplasm. Lysophospholipase L1 (2-acylglycerophosphoethanolamine, n-C18:1) (EC 3.1.1.5), encoded by ERR1022481.contigs.RAST.CDS.2571.
- 1-Acyl-sn-glycero-3-phosphoglycerol (n-C12:0) + H2O → laurate + Glycerophosphoglycerol + H+ in the cytoplasm. Lysophospholipase L1 (2-acylglycerophosphoglycerol, n-C12:0) (EC 3.1.1.5), encoded by ERR1022481.contigs.RAST.CDS.2571.
- Glycerophosphoglycerol + H2O → Glycerol 3-phosphate + Glycerol + H+ in the cytoplasm. Glycerophosphodiester phosphodiesterase (Glycerophosphoglycerol) (EC 3.1.4.46), encoded by ERR1022481.contigs.RAST.CDS.1349 or ERR1022481.contigs.RAST.CDS.101.
- 1-Acyl-sn-glycero-3-phosphoglycerol (n-C14:0) + H2O → Glycerophosphoglycerol + H+ + tetradecanoate (n-C14:0) in the cytoplasm. Lysophospholipase L1 (2-acylglycerophosphoglycerol, n-C14:0) (EC 3.1.1.5), encoded by ERR1022481.contigs.RAST.CDS.2571.
- 1-Acyl-sn-glycero-3-phosphoglycerol (n-C14:1) + H2O → Glycerophosphoglycerol + H+ + tetradecenoate (n-C14:1) in the cytoplasm. Lysophospholipase L1 (2-acylglycerophosphoglycerol, n-C14:1) (EC 3.1.1.5), encoded by ERR1022481.contigs.RAST.CDS.2571.
- 1-Acyl-sn-glycero-3-phosphoglycerol (n-C16:0) + H2O → Glycerophosphoglycerol + H+ + Hexadecanoate (n-C16:0) in the cytoplasm. Lysophospholipase L1 (2-acylglycerophosphoglycerol, n-C16:0) (EC 3.1.1.5), encoded by ERR1022481.contigs.RAST.CDS.2571.
- 1-Acyl-sn-glycero-3-phosphoglycerol (n-C16:1) + H2O → Glycerophosphoglycerol + H+ + Hexadecenoate (n-C16:1) in the cytoplasm. Lysophospholipase L1 (2-acylglycerophosphoglycerol, n-C16:1) (EC 3.1.1.5), encoded by ERR1022481.contigs.RAST.CDS.2571.
- 1-Acyl-sn-glycero-3-phosphoglycerol (n-C18:0) + H2O → Glycerophosphoglycerol + H+ + octadecanoate (n-C18:0) in the cytoplasm. Lysophospholipase L1 (2-acylglycerophosphoglycerol, n-C18:0) (EC 3.1.1.5), encoded by ERR1022481.contigs.RAST.CDS.2571.
- 1-Acyl-sn-glycero-3-phosphoglycerol (n-C18:1) + H2O → Glycerophosphoglycerol + H+ + octadecenoate (n-C18:1) in the cytoplasm. Lysophospholipase L1 (2-acylglycerophosphoglycerol, n-C18:1) (EC 3.1.1.5), encoded by ERR1022481.contigs.RAST.CDS.2571.
- 2-dodecanoyl-sn-glycerol 3-phosphate + H2O → laurate + Glycerol 3-phosphate + 2 H+ in the cytoplasm. Lysophospholipase L2 (2-acylglycerophosphotidate, n-C12:0) (EC 3.1.1.5), encoded by ERR1022481.contigs.RAST.CDS.2571.
- 2-tetradecanoyl-sn-glycerol 3-phosphate + H2O → Glycerol 3-phosphate + 2 H+ + tetradecanoate (n-C14:0) in the cytoplasm. Lysophospholipase L2 (2-acylglycerophosphotidate, n-C14:0) (EC 3.1.1.5), encoded by ERR1022481.contigs.RAST.CDS.2571.
- 2-tetradec-7-enoyl-sn-glycerol 3-phosphate + H2O → Glycerol 3-phosphate + 2 H+ + tetradecenoate (n-C14:1) in the cytoplasm. Lysophospholipase L2 (2-acylglycerophosphotidate, n-C14:1) (EC 3.1.1.5), encoded by ERR1022481.contigs.RAST.CDS.2571.
- 2-hexadecanoyl-sn-glycerol 3-phosphate + H2O → Glycerol 3-phosphate + 2 H+ + Hexadecanoate (n-C16:0) in the cytoplasm. Lysophospholipase L2 (2-acylglycerophosphotidate, n-C16:0) (EC 3.1.1.5), encoded by ERR1022481.contigs.RAST.CDS.2571.
- 2-hexadec-9-enoyl-sn-glycerol 3-phosphate + H2O → Glycerol 3-phosphate + 2 H+ + Hexadecenoate (n-C16:1) in the cytoplasm. Lysophospholipase L2 (2-acylglycerophosphotidate, n-C16:1) (EC 3.1.1.5), encoded by ERR1022481.contigs.RAST.CDS.2571.
- 2-octadecanoyl-sn-glycerol 3-phosphate + H2O → Glycerol 3-phosphate + 2 H+ + octadecanoate (n-C18:0) in the cytoplasm. Lysophospholipase L2 (2-acylglycerophosphotidate, n-C18:0) (EC 3.1.1.5), encoded by ERR1022481.contigs.RAST.CDS.2571.
- 2-octadec-11-enoyl-sn-glycerol 3-phosphate + H2O → Glycerol 3-phosphate + 2 H+ + octadecenoate (n-C18:1) in the cytoplasm. Lysophospholipase L2 (2-acylglycerophosphotidate, n-C18:1) (EC 3.1.1.5), encoded by ERR1022481.contigs.RAST.CDS.2571.
- 2-Acyl-sn-glycero-3-phosphoethanolamine (n-C12:0) + H2O → laurate + sn-Glycero-3-phosphoethanolamine + H+ in the cytoplasm. Lysophospholipase L2 (2-acylglycerophosphoethanolamine, n-C12:0) (EC 3.1.1.5), encoded by ERR1022481.contigs.RAST.CDS.2571.
- 2-Acyl-sn-glycero-3-phosphoethanolamine (n-C14:0) + H2O → sn-Glycero-3-phosphoethanolamine + H+ + tetradecanoate (n-C14:0) in the cytoplasm. Lysophospholipase L2 (2-acylglycerophosphoethanolamine, n-C14:0) (EC 3.1.1.5), encoded by ERR1022481.contigs.RAST.CDS.2571.
- 2-Acyl-sn-glycero-3-phosphoethanolamine (n-C14:1) + H2O → sn-Glycero-3-phosphoethanolamine + H+ + tetradecenoate (n-C14:1) in the cytoplasm. Lysophospholipase L2 (2-acylglycerophosphoethanolamine, n-C14:1) (EC 3.1.1.5), encoded by ERR1022481.contigs.RAST.CDS.2571.
- 2-Acyl-sn-glycero-3-phosphoethanolamine (n-C16:0) + H2O → sn-Glycero-3-phosphoethanolamine + H+ + Hexadecanoate (n-C16:0) in the cytoplasm. Lysophospholipase L2 (2-acylglycerophosphoethanolamine, n-C16:0) (EC 3.1.1.5), encoded by ERR1022481.contigs.RAST.CDS.2571.
- 2-Acyl-sn-glycero-3-phosphoethanolamine (n-C16:1) + H2O → sn-Glycero-3-phosphoethanolamine + H+ + Hexadecenoate (n-C16:1) in the cytoplasm. Lysophospholipase L2 (2-acylglycerophosphoethanolamine, n-C16:1) (EC 3.1.1.5), encoded by ERR1022481.contigs.RAST.CDS.2571.
- 2-Acyl-sn-glycero-3-phosphoethanolamine (n-C18:0) + H2O → sn-Glycero-3-phosphoethanolamine + H+ + octadecanoate (n-C18:0) in the cytoplasm. Lysophospholipase L2 (2-acylglycerophosphoethanolamine, n-C18:0) (EC 3.1.1.5), encoded by ERR1022481.contigs.RAST.CDS.2571.
- 2-Acyl-sn-glycero-3-phosphoethanolamine (n-C18:1) + H2O → sn-Glycero-3-phosphoethanolamine + H+ + octadecenoate (n-C18:1) in the cytoplasm. Lysophospholipase L2 (2-acylglycerophosphoethanolamine, n-C18:1) (EC 3.1.1.5), encoded by ERR1022481.contigs.RAST.CDS.2571.
- 2-Acyl-sn-glycero-3-phosphoglycerol (n-C12:0) + H2O → laurate + Glycerophosphoglycerol + H+ in the cytoplasm. Lysophospholipase L2 (2-acylglycerophosphoglycerol, n-C12:0) (EC 3.1.1.5), encoded by ERR1022481.contigs.RAST.CDS.2571.
- 2-Acyl-sn-glycero-3-phosphoglycerol (n-C14:0) + H2O → Glycerophosphoglycerol + H+ + tetradecanoate (n-C14:0) in the cytoplasm. Lysophospholipase L2 (2-acylglycerophosphoglycerol, n-C14:0) (EC 3.1.1.5), encoded by ERR1022481.contigs.RAST.CDS.2571.
- 2-Acyl-sn-glycero-3-phosphoglycerol (n-C14:1) + H2O → Glycerophosphoglycerol + H+ + tetradecenoate (n-C14:1) in the cytoplasm. Lysophospholipase L2 (2-acylglycerophosphoglycerol, n-C14:1) (EC 3.1.1.5), encoded by ERR1022481.contigs.RAST.CDS.2571.
- 2-Acyl-sn-glycero-3-phosphoglycerol (n-C16:0) + H2O → Glycerophosphoglycerol + H+ + Hexadecanoate (n-C16:0) in the cytoplasm. Lysophospholipase L2 (2-acylglycerophosphoglycerol, n-C16:0) (EC 3.1.1.5), encoded by ERR1022481.contigs.RAST.CDS.2571.
- 2-Acyl-sn-glycero-3-phosphoglycerol (n-C16:1) + H2O → Glycerophosphoglycerol + H+ + Hexadecenoate (n-C16:1) in the cytoplasm. Lysophospholipase L2 (2-acylglycerophosphoglycerol, n-C16:1) (EC 3.1.1.5), encoded by ERR1022481.contigs.RAST.CDS.2571.
- 2-Acyl-sn-glycero-3-phosphoglycerol (n-C18:0) + H2O → Glycerophosphoglycerol + H+ + octadecanoate (n-C18:0) in the cytoplasm. Lysophospholipase L2 (2-acylglycerophosphoglycerol, n-C18:0) (EC 3.1.1.5), encoded by ERR1022481.contigs.RAST.CDS.2571.
- 2-Acyl-sn-glycero-3-phosphoglycerol (n-C18:1) + H2O → Glycerophosphoglycerol + H+ + octadecenoate (n-C18:1) in the cytoplasm. Lysophospholipase L2 (2-acylglycerophosphoglycerol, n-C18:1) (EC 3.1.1.5), encoded by ERR1022481.contigs.RAST.CDS.2571.

Subsystem: Glycerophospholipid metabolism